Nitrotoluene degradation in Paenibacillus terrae (strain HPL-003)
Subsystem of Path2Models BMID000000140306, a genome-scale metabolic model of Paenibacillus terrae (strain HPL-003). It holds 4 reactions and 3 genes.
The model assigns no subsystems; reactions are grouped by the KEGG pathway of their KEGG reaction, so a group may be only a fragment of its pathway. Arrows are two-way because the pipeline did not curate directions.

- 2,4-Diamino-6-nitrotoluene <=> 2,4-Diamino-6-hydroxylaminotoluene in the intracellular. R08034 (EC 1.12.7.2, 1.12.99.6, 1.2.7.1, 1.2.7.4, 1.2.99.2, 2.1.1.245), encoded by HPL003_23690 or HPL003_23695. KEGG R08034.
- H2O + 2-hydroxylamino-4,6-dinitrotoluene + 2 NAD(+) <=> 2 H(+) + 2 NADH(2-) + 2,4,6-trinitrotoluene in the intracellular. R08042 (EC 1.-.-.-), encoded by HPL003_02180. KEGG R08042.
- 2 H(+) + 2 NADH(2-) + 2,4,6-trinitrotoluene <=> 4-hydroxylamino-2,6-dinitrotoluene + H2O + 2 NAD(+) in the intracellular. R08017 (EC 1.-.-.-), encoded by HPL003_02180. KEGG R08017.
- 2 H(+) + 2,4,6-trinitrotoluene + 2 NADPH <=> 4-hydroxylamino-2,6-dinitrotoluene + H2O + 2 NADP(+) in the intracellular. R08014 (EC 1.-.-.-, 1.7.1.-), encoded by HPL003_02180. KEGG R08014.